Organism: Amborella trichopoda
Source: MapMan bin assignment (PLAZA 5.0)

Genes assigned to this bin (3):
- ATR0782G076
- ATR0782G100
- ATR0618G239

MapMan bin: Protein biosynthesis > translation elongation > eEF1 aminoacyl-tRNA binding factor activity > eEF1B eEF1A-GDP-recycling complex > component eEF1B-beta/-delta
Identifier: 17.5.1.2.1
Parent bin: Protein biosynthesis > translation elongation > eEF1 aminoacyl-tRNA binding factor activity > eEF1B eEF1A-GDP-recycling complex
